16bestgem Fucus serratus MALE: succinate to cytochrome c oxidase via plastocyanin
Organism: Fucus serratus
3 reactions and 27 genes.

reaction | equation | compartment | EC | gene rule | PMID
Q-cycle | a plastoquinol [cytosol] + 2 an oxidized plastocyanin [cytosol] + 2 H+ [extracellular] => a plastoquinone [cytosol] + 2 a reduced plastocyanin [cytosol] + 4 H+ [cytosol] | several | - | (F_serratus_M_contig112_1106_1) or (F_serratus_M_contig2056_6270_1) or (F_serratus_M_contig461_13958_1) or (F_serratus_M_contig109_830_1) | -
RXN1YI0-14 | succinate [extracellular] + a plastoquinone [cytosol] => fumarate [extracellular] + a plastoquinol [cytosol] | several | - | (F_serratus_M_contig1710_4568_1) or (F_serratus_M_contig1260_1969_1 and F_serratus_M_contig3611_11542_1) or (F_serratus_M_contig1260_1969_1) or (F_serratus_M_contig116_1304_1 and F_serratus_M_contig1212_1678_1) or (F_serratus_M_contig3755_11867_1) or (F_serratus_M_contig1212_1678_1) or (F_serratus_M_contig3611_11543_1) or (F_serratus_M_contig116_1304_1) or (F_serratus_M_contig550_15727_1) | -
RXN1YI0-22 | 4 a reduced plastocyanin [cytosol] + dioxygen [extracellular] + 8 H+ [extracellular] => 4 H+ [cytosol] + 4 an oxidized plastocyanin [cytosol] + 2 H2O [extracellular] | several | - | (F_serratus_M_contig1144_1240_1) or (F_serratus_M_contig1408_2944_1) or (F_serratus_M_contig58_16246_1) or (F_serratus_M_contig633_17220_1) or (F_serratus_M_contig302_9822_1) or (F_serratus_M_contig2042_6218_1 and F_serratus_M_contig4329_13274_1 and F_serratus_M_contig4809_14389_1) or (F_serratus_M_contig533_15415_1) or (F_serratus_M_contig905_20472_1) or (F_serratus_M_contig4329_13274_1) or (F_serratus_M_contig413_12791_1) or (F_serratus_M_contig4809_14389_1) or (F_serratus_M_contig2112_6543_1) or (F_serratus_M_contig1650_4290_1) or (F_serratus_M_contig721_18459_1) or (F_serratus_M_contig1378_2746_1) | -

Genes: F_serratus_M_contig112_1106_1, F_serratus_M_contig2056_6270_1, F_serratus_M_contig461_13958_1, F_serratus_M_contig109_830_1, F_serratus_M_contig1710_4568_1, F_serratus_M_contig1260_1969_1, F_serratus_M_contig3611_11542_1, F_serratus_M_contig116_1304_1, F_serratus_M_contig1212_1678_1, F_serratus_M_contig3755_11867_1, F_serratus_M_contig3611_11543_1, F_serratus_M_contig550_15727_1, F_serratus_M_contig1144_1240_1, F_serratus_M_contig1408_2944_1, F_serratus_M_contig58_16246_1, F_serratus_M_contig633_17220_1, F_serratus_M_contig302_9822_1, F_serratus_M_contig2042_6218_1, F_serratus_M_contig4329_13274_1, F_serratus_M_contig4809_14389_1, F_serratus_M_contig533_15415_1, F_serratus_M_contig905_20472_1, F_serratus_M_contig413_12791_1, F_serratus_M_contig2112_6543_1, F_serratus_M_contig1650_4290_1, F_serratus_M_contig721_18459_1, F_serratus_M_contig1378_2746_1